# Protein processing in endoplasmic reticulum - Pedobacter ginsengisoli
KEGG pathway pgs04141
Organism: Pedobacter ginsengisoli (Prokaryotes > Bacteria > Bacteroidota > Pedobacter)
Projected from a reference pathway through KEGG orthologs, so not all of it need apply to this organism.
Only part of this genome's gene assignments is listed here.
Class: Genetic Information Processing > Folding, sorting and degradation

The endoplasmic reticulum (ER) is a subcellular organelle where proteins are folded with the help of lumenal chaperones. Newly synthesized peptides enter the ER via the sec61 pore and are glycosylated. Correctly folded proteins are packaged into transport vesicles that shuttle them to the Golgi complex. Misfolded proteins are retained within the ER lumen in complex with molecular chaperones. Proteins that are terminally misfolded bind to BiP and are directed toward degradation through the proteasome in a process called ER-associated degradation (ERAD). Accumulation of misfolded proteins in the ER causes ER stress and activates a signaling pathway called the unfolded protein response (UPR). In certain severe situations, however, the protective mechanisms activated by the UPR are not sufficient to restore normal ER function and cells die by apoptosis.

Genes:
- CPT03_06910: heat-shock protein [K13993]
